# Benzoate degradation I (SMP0515259)

Organism: Lautropia mirabilis ATCC 51599
Category: Metabolite Pathway / Metabolic
Propagated by homology from SMP0246328

## Reactions among these elements
1. Acetyl-CoA <=> Coenzyme A + Acetoacetyl-CoA; catalysed by acetyl-CoA C-acetyltransferase
2. Acetoacetyl-CoA => Coenzyme A + Acetyl-CoA; catalysed by acetyl-CoA C-acetyltransferase

## Proteins
S-(hydroxymethyl)glutathione dehydrogenase; acetyl-CoA C-acetyltransferase

## Genes in the diagram
HMPREF0551_0103, HMPREF0551_0252, HMPREF0551_0190, HMPREF0551_2664, HMPREF0551_1605, HMPREF0551_2002, HMPREF0551_2257, HMPREF0551_0680

## Compounds and other labels in the diagram
3-Hydroxypimelyl-CoA; 3-Oxopimelyl-CoA; 6-Oxocyclohex-1-ene-1-carboxyl-CoA; Acetoacetyl-CoA; Acetyl-CoA; Acyl-CoA; Adenosine diphosphate; Adenosine monophosphate; Adenosine triphosphate; Benzoyl-CoA; Carbon dioxide; Coenzyme A; Crotonoyl-CoA; diphosphate; FAD; Glutaryl-CoA; Hydrogen Ion; NAD; NADH; NADP; NADPH; Oxidized ferredoxin; Phosphate; Protein; Reduced ferredoxin; Water

## Summary
Benzoate, an environmental pollutant, is utilized by bacteria such as Aromatoleum aromaticum to yield energy and carbon. While the precise transport mechanisms remain under research, it is proposed that benzoate is transported across the cell membrane passively or actively via transport proteins such as permeases and porins. Benzoate is then converted to benzoyl-CoA by benzoate-CoA ligase. Benzoyl-CoA then undergoes further degradation, catalyzed by enzymes like benzoyl-CoA reductase, leading to the formation of intermediate cyclohexane compounds which are ultimately converted into central metabolites that can enter the citrate cycle for further energy generation